Organism: Prasinoderma coloniale
Source: MapMan bin assignment (PLAZA 5.0)

Genes assigned to this bin (1):
- PRCOL_00004983

MapMan bin: Cellular respiration > oxidative phosphorylation > NADH dehydrogenase complex > non-core modules > alpha subcomplex > component NDUFA3
Identifier: 2.4.1.4.1.3
Parent bin: Cellular respiration > oxidative phosphorylation > NADH dehydrogenase complex > non-core modules > alpha subcomplex
